Transport, Inner Membrane in Thermaerobacter subterraneus DSM 13965
Subsystem of EMBL GEMs Thermaerobacter subterraneus DSM 13965, a genome-scale metabolic model of Thermaerobacter subterraneus DSM 13965. It holds 80 reactions and 41 genes.
The model file names no subsystems; reactions are grouped by the subsystem or pathway that their identifiers have in BiGG, VMH, KEGG or MetaCyc, so a group may be only a fragment of its pathway.

reaction | equation | compartment | EC | gene rule | PMID
12DGR180tipp: 1,2 diacylglycerol transport via flipping (periplasm to cytoplasm, n-C18:0) | 1,2-Diacyl-sn-glycerol (dioctadecanoyl, n-C18:0) [periplasm] -> 1,2-Diacyl-sn-glycerol (dioctadecanoyl, n-C18:0) [cytosol] | several | - | - | -
2AGPE140tipp: 2-Acyl-sn-glycero-3-phosphoethanolamine (n-C14:0) transporter via facilitated diffusion (periplasm) | 2-Acyl-sn-glycero-3-phosphoethanolamine (n-C14:0) [periplasm] -> 2-Acyl-sn-glycero-3-phosphoethanolamine (n-C14:0) [cytosol] | several | - | - | -
2AGPE141tipp: 2-Acyl-sn-glycero-3-phosphoethanolamine (n-C14:1) transporter via facilitated diffusion (periplasm) | 2-Acyl-sn-glycero-3-phosphoethanolamine (n-C14:1) [periplasm] -> 2-Acyl-sn-glycero-3-phosphoethanolamine (n-C14:1) [cytosol] | several | - | - | -
2AGPE161tipp: 2-Acyl-sn-glycero-3-phosphoethanolamine (n-C16:1) transporter via facilitated diffusion (periplasm) | 2-Acyl-sn-glycero-3-phosphoethanolamine (n-C16:1) [periplasm] -> 2-Acyl-sn-glycero-3-phosphoethanolamine (n-C16:1) [cytosol] | several | - | - | -
2AGPE180tipp: 2-Acyl-sn-glycero-3-phosphoethanolamine (n-C18:0) transporter via facilitated diffusion (periplasm) | 2-Acyl-sn-glycero-3-phosphoethanolamine (n-C18:0) [periplasm] -> 2-Acyl-sn-glycero-3-phosphoethanolamine (n-C18:0) [cytosol] | several | - | - | -
2AGPG180tipp: 2-Acyl-sn-glycero-3-phosphoglycerol (n-C18:0) transporter via facilitated diffusion (periplasm) | 2-Acyl-sn-glycero-3-phosphoglycerol (n-C18:0) [periplasm] -> 2-Acyl-sn-glycero-3-phosphoglycerol (n-C18:0) [cytosol] | several | - | - | -
2DHGLCNkt_tpp: 2DHGLCNkt tpp | H+ [periplasm] + 2-Dehydro-D-gluconate [periplasm] -> H+ [cytosol] + 2-Dehydro-D-gluconate [cytosol] | several | - | - | -
4HBALDt2pp: 4-hydroxybenzoaldehyde transport in via proton symport  (periplasm) | H+ [periplasm] + 4-Hydroxybenzaldehyde [periplasm] -> H+ [cytosol] + 4-Hydroxybenzaldehyde [cytosol] | several | - | - | -
4HOXPACt2pp: 4 hydroxyphenylacetate transport in via proton symport periplasm | H+ [periplasm] + 4-Hydroxyphenylacetate [periplasm] -> H+ [cytosol] + 4-Hydroxyphenylacetate [cytosol] | several | - | WP_006904247.1 | -
ACACt2pp: Acetoacetate transport via proton symport  (periplasm) | Acetoacetate [periplasm] + H+ [periplasm] <-> Acetoacetate [cytosol] + H+ [cytosol] | several | - | WP_006903287.1 | -
ACGAptspp: N-Acetyl-D-glucosamine transport via PEP:Pyr PTS  (periplasm) | Phosphoenolpyruvate [cytosol] + N-Acetyl-D-glucosamine [periplasm] -> N-Acetyl-D-glucosamine 6-phosphate [cytosol] + Pyruvate [cytosol] | several | - | (WP_006903113.1 and WP_006903433.1) or (WP_006903112.1 and WP_006903113.1 and WP_006903433.1) | -
PYRt2rpp: Pyruvate reversible transport via proton symport (periplasm) | H+ [periplasm] + Pyruvate [periplasm] <-> H+ [cytosol] + Pyruvate [cytosol] | several | - | - | -
ACt2rpp: Acetate reversible transport via proton symport (periplasm) | Acetate [periplasm] + H+ [periplasm] <-> Acetate [cytosol] + H+ [cytosol] | several | - | - | -
ADEt2rpp: Adenine transport via proton symport (reversible) (periplasm) | Adenine [periplasm] + H+ [periplasm] <-> Adenine [cytosol] + H+ [cytosol] | several | - | WP_006904016.1 | -
AKGt2rpp: 2-oxoglutarate reversible transport via symport (periplasm) | 2-Oxoglutarate [periplasm] + H+ [periplasm] <-> 2-Oxoglutarate [cytosol] + H+ [cytosol] | several | - | WP_006904403.1 | -
ALAALAabcpp: D-alanyl-D-alanine (DalaDala) transport via ABC system (periplasm) | ATP [cytosol] + H2O [cytosol] + D-Alanyl-D-alanine [periplasm] -> ADP [cytosol] + D-Alanyl-D-alanine [cytosol] + H+ [cytosol] + Phosphate [cytosol] | several | - | (WP_006903343.1 and WP_006903983.1 and WP_006903984.1 and WP_006903985.1 and WP_051009314.1) or (WP_006903343.1 and WP_006903983.1 and WP_006903985.1 and WP_006904072.1 and WP_051009314.1) | -
ASPabcpp: L-aspartate transport via ABC system (periplasm) | ATP [cytosol] + H2O [cytosol] + L-Aspartate [periplasm] -> ADP [cytosol] + L-Aspartate [cytosol] + H+ [cytosol] + Phosphate [cytosol] | several | 3.6.3.21 | WP_006903699.1 and WP_006903700.1 and WP_006903701.1 and WP_040826297.1 | -
BUTt2rpp: Butyrate transport via proton symport, reversible (periplasm) | Butyrate (n-C4:0) [periplasm] + H+ [periplasm] <-> Butyrate (n-C4:0) [cytosol] + H+ [cytosol] | several | - | WP_006903287.1 | -
BZALt2pp: Benzaldehyde transport in via proton symport (periplasm) | H+ [periplasm] + Benzaldehyde [periplasm] -> H+ [cytosol] + Benzaldehyde [cytosol] | several | - | - | -
CGLYabcpp: L-Cysteinylglycine (Cys-Gly) transport via ABC system (periplasm) | ATP [cytosol] + H2O [cytosol] + Cys-Gly [periplasm] -> ADP [cytosol] + Cys-Gly [cytosol] + H+ [cytosol] + Phosphate [cytosol] | several | - | (WP_006903343.1 and WP_006903983.1 and WP_006903984.1 and WP_006903985.1 and WP_051009314.1) or (WP_006903343.1 and WP_006903983.1 and WP_006903985.1 and WP_006904072.1 and WP_051009314.1) | -
CO2tpp: CO2 transporter via diffusion (periplasm) | CO2 [periplasm] <-> CO2 [cytosol] | several | - | none (spontaneous) | -
CSNt2pp: Cytosine transport in via proton symport (periplasm) | Cytosine [periplasm] + H+ [periplasm] -> Cytosine [cytosol] + H+ [cytosol] | several | - | WP_006903642.1 | -
CUabcpp: Copper transport via ABC system (periplasm) | ATP [cytosol] + H2O [cytosol] + Cu2+ [periplasm] -> ADP [cytosol] + Cu2+ [cytosol] + H+ [cytosol] + Phosphate [cytosol] | several | 3.6.3.4 | WP_006904277.1 and WP_006904278.1 and WP_083855390.1 | -
ETOHtrpp: Ethanol reversible transport via diffusion (periplasm) | Ethanol [periplasm] <-> Ethanol [cytosol] | several | - | none (spontaneous) | -
FACOAL40It2pp: Fatty-acid--CoA ligase (isobutanoate transport via vectoral Co-A coupling) | ATP [cytosol] + CoA [cytosol] + H+ [periplasm] + Isobutyrate [periplasm] -> AMP [cytosol] + H+ [cytosol] + Diphosphate [cytosol] + Isobutyryl-CoA [cytosol] | several | - | - | -
FE2Gabcpp: Iron (II) transport via ABC system (GTP) (periplasm) | GTP [cytosol] + H2O [cytosol] + Fe2+ [periplasm] -> Fe2+ [cytosol] + GDP [cytosol] + H+ [cytosol] + Phosphate [cytosol] | several | - | WP_006902971.1 | -
FE3Gabcpp: Iron (III) transport via ABC system (GTP) (periplasm) | GTP [cytosol] + H2O [cytosol] + Fe3+ [periplasm] -> Fe3+ [cytosol] + GDP [cytosol] + H+ [cytosol] + Phosphate [cytosol] | several | - | WP_006902971.1 | -
FORtppi: Formate transport via diffusion (cytoplasm to periplasm) | Formate [cytosol] -> Formate [periplasm] | several | - | - | -
GALURt2rpp: D-galacturonate transport via proton symport, reversible (periplasm) | D-Galacturonate [periplasm] + H+ [periplasm] <-> D-Galacturonate [cytosol] + H+ [cytosol] | several | - | WP_006904276.1 or WP_051009244.1 | -
GLCabcpp: D-glucose transport via ABC system (periplasm) | ATP [cytosol] + H2O [cytosol] + D-Glucose [periplasm] -> ADP [cytosol] + D-Glucose [cytosol] + H+ [cytosol] + Phosphate [cytosol] | several | 3.6.3.17 | WP_006903136.1 and WP_006903177.1 and WP_006903178.1 and WP_083855322.1 | -
GLCNt2rpp: D-gluconate transport via proton symport, reversible (periplasm) | D-Gluconate [periplasm] + H+ [periplasm] <-> D-Gluconate [cytosol] + H+ [cytosol] | several | - | WP_006903129.1 | -
GLCURt2rpp: D-glucuronate transport via proton symport, reversible (periplasm) | D-Glucuronate [periplasm] + H+ [periplasm] <-> D-Glucuronate [cytosol] + H+ [cytosol] | several | - | WP_006904276.1 or WP_051009244.1 | -
GLUabcpp: L-glutamate transport via ABC system (periplasm) | ATP [cytosol] + H2O [cytosol] + L-Glutamate [periplasm] -> ADP [cytosol] + L-Glutamate [cytosol] + H+ [cytosol] + Phosphate [cytosol] | several | 3.6.3.21 | WP_006903699.1 and WP_006903700.1 and WP_006903701.1 and WP_040826297.1 | -
GLUt2rpp: L-glutamate transport via proton symport, reversible (periplasm) | L-Glutamate [periplasm] + H+ [periplasm] <-> L-Glutamate [cytosol] + H+ [cytosol] | several | - | - | -
GLYC3Pt6pp: Glycerol-3-phosphate : phosphate antiporter (periplasm) | Phosphate [cytosol] + Glycerol 3-phosphate [periplasm] -> Glycerol 3-phosphate [cytosol] + Phosphate [periplasm] | several | - | - | -
GLYCtpp: Glycerol transport via channel (periplasm) | Glycerol [cytosol] <-> Glycerol [periplasm] | several | - | none (spontaneous) | -
H2Otpp: H2O transport via diffusion (periplasm) | H2O [periplasm] <-> H2O [cytosol] | several | - | none (spontaneous) | -
H2tpp: Hydrogen transport diffusion (periplasm) | H2 [periplasm] <-> H2 [cytosol] | several | - | none (spontaneous) | -
HEXt2rpp: Hexanoate transport via proton symport, reversible (periplasm) | H+ [periplasm] + Hexanoate (n-C6:0) [periplasm] <-> H+ [cytosol] + Hexanoate (n-C6:0) [cytosol] | several | - | WP_006903287.1 | -
HPPPNt2rpp: 3-(3-hydroxyphenyl)propionate transport via proton symport, reversible (periplasm) | 3-(3-hydroxy-phenyl)propionate [periplasm] + H+ [periplasm] <-> 3-(3-hydroxy-phenyl)propionate [cytosol] + H+ [cytosol] | several | - | WP_006903417.1 | -
HYXNtpp: Hypoxanthine transport (periplasm) | Hypoxanthine [periplasm] <-> Hypoxanthine [cytosol] | several | - | - | -
ILEabcpp: L-isoleucine transport via ABC system (periplasm) | ATP [cytosol] + H2O [cytosol] + L-Isoleucine [periplasm] -> ADP [cytosol] + H+ [cytosol] + L-Isoleucine [cytosol] + Phosphate [cytosol] | several | - | (WP_006903699.1 and WP_006903700.1 and WP_006903701.1 and WP_040826297.1) or (WP_006902767.1 and WP_006904259.1 and WP_006904260.1 and WP_006904261.1 and WP_006904262.1) | -
LEUabcpp: L-leucine transport via ABC system (periplasm) | ATP [cytosol] + H2O [cytosol] + L-Leucine [periplasm] -> ADP [cytosol] + H+ [cytosol] + L-Leucine [cytosol] + Phosphate [cytosol] | several | - | (WP_006903699.1 and WP_006903700.1 and WP_006903701.1 and WP_040826297.1) or (WP_006902767.1 and WP_006904259.1 and WP_006904260.1 and WP_006904261.1 and WP_006904262.1) | -
MEOHtrpp: Methanol reversible transport via diffusion (periplasm) | Methanol [periplasm] <-> Methanol [cytosol] | several | - | none (spontaneous) | -
NACt1pp: Nicotinic acid transport via proton symport  periplasm | H+ [periplasm] + Nicotinate [periplasm] -> H+ [cytosol] + Nicotinate [cytosol] | several | - | - | -
NI2t4pp: Nickel transport out via antiport (periplasm) | Nickel [cytosol] + H+ [periplasm] + Potassium [periplasm] -> H+ [cytosol] + Potassium [cytosol] + Nickel [periplasm] | several | - | - | -
NMNt7pp: NMN transport via NMN glycohydrolase (periplasm) | H2O [cytosol] + NMN [periplasm] -> H+ [cytosol] + Nicotinamide [cytosol] + Alpha-D-Ribose 5-phosphate [cytosol] | several | 3.2.2.14 | - | -
PA120abcpp: Phosphatidate transport via ABC system (n-C12:0, periplasm) | ATP [cytosol] + H2O [cytosol] + 1,2-didodecanoyl-sn-glycerol 3-phosphate [cytosol] -> ADP [cytosol] + H+ [cytosol] + Phosphate [cytosol] + 1,2-didodecanoyl-sn-glycerol 3-phosphate [periplasm] | several | - | WP_006903829.1 or WP_006903830.1 | -
PA140abcpp: Phosphatidate transport via ABC system (n-C14:0, periplasm) | ATP [cytosol] + H2O [cytosol] + 1,2-ditetradecanoyl-sn-glycerol 3-phosphate [cytosol] -> ADP [cytosol] + H+ [cytosol] + Phosphate [cytosol] + 1,2-ditetradecanoyl-sn-glycerol 3-phosphate [periplasm] | several | - | WP_006903829.1 or WP_006903830.1 | -
PA141abcpp: Phosphatidate transport via ABC system (n-C14:1, periplasm) | ATP [cytosol] + H2O [cytosol] + 1,2-ditetradec-7-enoyl-sn-glycerol 3-phosphate [cytosol] -> ADP [cytosol] + H+ [cytosol] + Phosphate [cytosol] + 1,2-ditetradec-7-enoyl-sn-glycerol 3-phosphate [periplasm] | several | - | WP_006903829.1 or WP_006903830.1 | -
PA160abcpp: Phosphatidate transport via ABC system (n-C16:0, periplasm) | ATP [cytosol] + H2O [cytosol] + 1,2-dihexadecanoyl-sn-glycerol 3-phosphate [cytosol] -> ADP [cytosol] + H+ [cytosol] + Phosphate [cytosol] + 1,2-dihexadecanoyl-sn-glycerol 3-phosphate [periplasm] | several | - | WP_006903829.1 or WP_006903830.1 | -
PA161abcpp: Phosphatidate transport via ABC system (n-C16:1, periplasm) | ATP [cytosol] + H2O [cytosol] + 1,2-dihexadec-9-enoyl-sn-glycerol 3-phosphate [cytosol] -> ADP [cytosol] + H+ [cytosol] + Phosphate [cytosol] + 1,2-dihexadec-9-enoyl-sn-glycerol 3-phosphate [periplasm] | several | - | WP_006903829.1 or WP_006903830.1 | -
PA180abcpp: Phosphatidate transport via ABC system (n-C18:0, periplasm) | ATP [cytosol] + H2O [cytosol] + 1,2-dioctadecanoyl-sn-glycerol 3-phosphate [cytosol] -> ADP [cytosol] + H+ [cytosol] + Phosphate [cytosol] + 1,2-dioctadecanoyl-sn-glycerol 3-phosphate [periplasm] | several | - | WP_006903829.1 or WP_006903830.1 | -
PA181abcpp: Phosphatidate transport via ABC system (n-C18:1, periplasm) | ATP [cytosol] + H2O [cytosol] + 1,2-dioctadec-11-enoyl-sn-glycerol 3-phosphate [cytosol] -> ADP [cytosol] + H+ [cytosol] + Phosphate [cytosol] + 1,2-dioctadec-11-enoyl-sn-glycerol 3-phosphate [periplasm] | several | - | WP_006903829.1 or WP_006903830.1 | -
PE120abcpp: Phosphatidylethanolamine transport via ABC system (n-C12:0, periplasm) | ATP [cytosol] + H2O [cytosol] + Phosphatidylethanolamine (didodecanoyl, n-C12:0) [cytosol] -> ADP [cytosol] + H+ [cytosol] + Phosphate [cytosol] + Phosphatidylethanolamine (didodecanoyl, n-C12:0) [periplasm] | several | - | WP_006903829.1 or WP_006903830.1 | -
PE140abcpp: Phosphatidylethanolamine transport via ABC system (n-C14:0, periplasm) | ATP [cytosol] + H2O [cytosol] + Phosphatidylethanolamine (ditetradecanoyl, n-C14:0) [cytosol] -> ADP [cytosol] + H+ [cytosol] + Phosphate [cytosol] + Phosphatidylethanolamine (ditetradecanoyl, n-C14:0) [periplasm] | several | - | WP_006903829.1 or WP_006903830.1 | -
PE141abcpp: Phosphatidylethanolamine transport via ABC system (n-C14:1, periplasm) | ATP [cytosol] + H2O [cytosol] + Phosphatidylethanolamine (ditetradec-7-enoyl, n-C14:1) [cytosol] -> ADP [cytosol] + H+ [cytosol] + Phosphate [cytosol] + Phosphatidylethanolamine (ditetradec-7-enoyl, n-C14:1) [periplasm] | several | - | WP_006903829.1 or WP_006903830.1 | -
PE160abcpp: Phosphatidylethanolamine transport via ABC system (n-C16:0, periplasm) | ATP [cytosol] + H2O [cytosol] + Phosphatidylethanolamine (dihexadecanoyl, n-C16:0) [cytosol] -> ADP [cytosol] + H+ [cytosol] + Phosphate [cytosol] + Phosphatidylethanolamine (dihexadecanoyl, n-C16:0) [periplasm] | several | - | WP_006903829.1 or WP_006903830.1 | -
PE161abcpp: Phosphatidylethanolamine transport via ABC system (n-C16:1, periplasm) | ATP [cytosol] + H2O [cytosol] + Phosphatidylethanolamine (dihexadec-9enoyl, n-C16:1) [cytosol] -> ADP [cytosol] + H+ [cytosol] + Phosphate [cytosol] + Phosphatidylethanolamine (dihexadec-9enoyl, n-C16:1) [periplasm] | several | - | WP_006903829.1 or WP_006903830.1 | -
PE180abcpp: Phosphatidylethanolamine transport via ABC system (n-C18:0, periplasm) | ATP [cytosol] + H2O [cytosol] + Phosphatidylethanolamine (dioctadecanoyl, n-C18:0) [cytosol] -> ADP [cytosol] + H+ [cytosol] + Phosphate [cytosol] + Phosphatidylethanolamine (dioctadecanoyl, n-C18:0) [periplasm] | several | - | WP_006903829.1 or WP_006903830.1 | -
PG180abcpp: Phosphatidylglycerol transport via ABC system (n-C18:0, periplasm) | ATP [cytosol] + H2O [cytosol] + Phosphatidylglycerol (dioctadecanoyl, n-C18:0) [cytosol] -> ADP [cytosol] + H+ [cytosol] + Phosphate [cytosol] + Phosphatidylglycerol (dioctadecanoyl, n-C18:0) [periplasm] | several | - | WP_006903829.1 or WP_006903830.1 | -
PGP180abcpp: Phosphatidylglycerophosphate transport via ABC system (n-C18:0, periplasm) | ATP [cytosol] + H2O [cytosol] + Phosphatidylglycerophosphate (dioctadecanoyl, n-C18:0) [cytosol] -> ADP [cytosol] + H+ [cytosol] + Phosphate [cytosol] + Phosphatidylglycerophosphate (dioctadecanoyl, n-C18:0) [periplasm] | several | - | WP_006903829.1 or WP_006903830.1 | -
PPA_1pp: Inorganic diphosphatase (one proton translocation) (periplasm) | H2O [cytosol] + Diphosphate [cytosol] -> 2 Phosphate [cytosol] + H+ [periplasm] | several | 3.6.1.1 | WP_006904342.1 | -
PPAt2pp: H+/Propionate symporter (periplasm) | H+ [periplasm] + Propionate (n-C3:0) [periplasm] -> H+ [cytosol] + Propionate (n-C3:0) [cytosol] | several | - | - | -
PROabcpp: L-proline transport via ABC system (periplasm) | ATP [cytosol] + H2O [cytosol] + L-Proline [periplasm] -> ADP [cytosol] + H+ [cytosol] + Phosphate [cytosol] + L-Proline [cytosol] | several | - | WP_006903699.1 and WP_006903700.1 and WP_006903701.1 and WP_040826297.1 | -
PROt2rpp: L-proline reversible transport via proton symport (periplasm) | H+ [periplasm] + L-Proline [periplasm] <-> H+ [cytosol] + L-Proline [cytosol] | several | - | - | -
PROGLYabcpp: L-Prolinylglycine (Pro-Gly) transport via ABC system (periplasm) | ATP [cytosol] + H2O [cytosol] + L-Prolinylglycine [periplasm] -> ADP [cytosol] + H+ [cytosol] + Phosphate [cytosol] + L-Prolinylglycine [cytosol] | several | - | (WP_006903343.1 and WP_006903983.1 and WP_006903984.1 and WP_006903985.1 and WP_051009314.1) or (WP_006903343.1 and WP_006903983.1 and WP_006903985.1 and WP_006904072.1 and WP_051009314.1) | -
PTRCabcpp: Putrescine transport via ABC system (periplasm) | ATP [cytosol] + H2O [cytosol] + Putrescine [periplasm] -> ADP [cytosol] + H+ [cytosol] + Phosphate [cytosol] + Putrescine [cytosol] | several | 3.6.3.31 | WP_006904102.1 | -
RIBabcpp: D-ribose transport via ABC system (periplasm) | ATP [cytosol] + H2O [cytosol] + D-Ribose [periplasm] -> ADP [cytosol] + H+ [cytosol] + Phosphate [cytosol] + D-Ribose [cytosol] | several | 3.6.3.17 | WP_006903833.1 | -
SKMt2pp: Shikimate transport in via proton symport (periplasm) | H+ [periplasm] + Shikimate [periplasm] -> H+ [cytosol] + Shikimate [cytosol] | several | - | WP_006904403.1 | -
TAURabcpp: Taurine transport via ABC system (periplasm) | ATP [cytosol] + H2O [cytosol] + Taurine [periplasm] -> ADP [cytosol] + H+ [cytosol] + Phosphate [cytosol] + Taurine [cytosol] | several | 3.6.3.36 | - | -
THMDt2pp: Thymidine transport in via proton symport (periplasm) | H+ [periplasm] + Thymidine [periplasm] <-> H+ [cytosol] + Thymidine [cytosol] | several | - | - | -
TOLtpp: Toluene transport via diffusion | Toluene [periplasm] <-> Toluene [cytosol] | several | - | - | -
UHBZ1t_pp: UHBZ1t LPAREN pp RPAREN | H+ [periplasm] + 4-Hydroxybenzoate [periplasm] <-> 4-Hydroxybenzoate [cytosol] + H+ [cytosol] | several | - | - | -
URIt2pp: Uridine transport in via proton symport (periplasm) | H+ [periplasm] + Uridine [periplasm] <-> H+ [cytosol] + Uridine [cytosol] | several | - | - | -
VALabcpp: L-valine transport via ABC system (periplasm) | ATP [cytosol] + H2O [cytosol] + L-Valine [periplasm] -> ADP [cytosol] + H+ [cytosol] + Phosphate [cytosol] + L-Valine [cytosol] | several | - | (WP_006903699.1 and WP_006903700.1 and WP_006903701.1 and WP_040826297.1) or (WP_006902767.1 and WP_006904259.1 and WP_006904260.1 and WP_006904261.1 and WP_006904262.1) | -
ARGabcpp: L-arginine transport via ABC system (periplasm) | ATP [cytosol] + H2O [cytosol] + L-Arginine [periplasm] -> ADP [cytosol] + L-Arginine [cytosol] + H+ [cytosol] + Phosphate [cytosol] | several | 3.6.3.21 | WP_006903699.1 and WP_006903700.1 and WP_006903701.1 and WP_040826297.1 | -
ARGt3pp: L-arginine transport out via proton antiport (cytoplasm to periplasm) | L-Arginine [cytosol] + H+ [periplasm] -> H+ [cytosol] + L-Arginine [periplasm] | several | - | - | -
THRabcpp: L-threonine transport via ABC system (periplasm) | ATP [cytosol] + H2O [cytosol] + L-Threonine [periplasm] -> ADP [cytosol] + H+ [cytosol] + Phosphate [cytosol] + L-Threonine [cytosol] | several | - | WP_006902767.1 and WP_006904259.1 and WP_006904260.1 and WP_006904261.1 and WP_006904262.1 | -
THRt2pp: L-threonine efflux transport via proton antiport (periplasm) | L-Threonine [cytosol] + H+ [periplasm] -> H+ [cytosol] + L-Threonine [periplasm] | several | - | WP_006904233.1 | -